Organism: Loigolactobacillus rennini DSM 20253. Proteins placed by automatic annotation (unreviewed entries).

Sub-pathway: carbamoyl phosphate from bicarbonate
Step 1 of 1: carbamoyl-phosphate synthase (glutamine-hydrolyzing) (EC 6.3.5.5). Genes: carA (FC24_GL000792, A0A0R2D4Z0)
  hydrogencarbonate + L-glutamine + 2 ATP + H2O = carbamoyl phosphate + L-glutamate + 2 ADP + phosphate + 2 H(+) [RHEA:18633]
  L-glutamine + H2O = L-glutamate + NH4(+) [RHEA:15889]

Not placed at a step:
Other members. Genes: argR (FC24_GL000709, A0A0R2CYG6), argR (FC24_GL000065, A0A0R2D828)

Pathway: L-arginine biosynthesis (amino-acid biosynthesis) in Loigolactobacillus rennini DSM 20253.
